Pathway: Long-term potentiation - Prionailurus bengalensis (leopard cat)
KEGG pathway pbg04720
Organism: Prionailurus bengalensis (leopard cat) (Eukaryotes > Animals > Mammals > Carnivora)
Projected from a reference pathway through KEGG orthologs, so not all of it need apply to this organism.
Class: Organismal Systems > Nervous system

Hippocampal long-term potentiation (LTP), a long-lasting increase in synaptic efficacy, is the molecular basis for learning and memory. Tetanic stimulation of afferents in the CA1 region of the hippocampus induces glutamate release and activation of glutamate receptors in dendritic spines. A large increase in [Ca2+]i resulting from influx through NMDA receptors leads to constitutive activation of CaM kinase II (CaM KII) . Constitutively active CaM kinase II phosphorylates AMPA receptors, resulting in potentiation of the ionic conductance of AMPA receptors. Early-phase LTP (E-LTP) expression is due, in part, to this phosphorylation of the AMPA receptor. It is hypothesized that postsynaptic Ca2+ increases generated through NMDA receptors activate several signal transduction pathways including the Erk/MAP kinase and cAMP regulatory pathways. The convergence of these pathways at the level of the CREB/CRE transcriptional pathway may increase expression of a family of genes required for late-phase LTP (L-LTP).

[Interactions and regulation (reference wiring, genes placed by orthology)]
- Key: -> activation, -| inhibition, => induced expression, =| repressed expression, --- binding, -+- dissociation, ..> indirect effect, -/- lost interaction, ... state change.
- L-Glutamate -> GRIA1/GRIA2; GRIN1 group (GRIN1, GRIN2A, GRIN2B, GRIN2C, GRIN2D); GRM1/GRM5
- GRIA1/GRIA2 ..> GRIN1 group
- GRIN1 group is linked to CALML4 group (CALML4, CALM1, CALML6, CALM3, CALM2, 122472197 [CALM], 122472667 [CALM]) via Calcium cation
- CALML4 group is linked to CACNA1C and ITPR1/ITPR2/ITPR3 via Calcium cation
- CALML4 group -> PPP3CC group (PPP3CC, PPP3CA, PPP3CB, PPP3R2, PPP3R1); ADCY1/ADCY8; CAMK2D group (CAMK2D, CAMK2B, CAMK2A, CAMK2G); HRAS/KRAS/NRAS; CAMK4
- ADCY1/ADCY8 is linked to PRKACB/PRKACA and RAPGEF3 via 3',5'-Cyclic AMP
- RAPGEF3 -> RAP1A/RAP1B
- RAP1A/RAP1B -> BRAF/RAF1/ARAF
- BRAF/RAF1/ARAF -> MAP2K1/MAP2K2
- MAP2K1/MAP2K2 -> MAPK1/MAPK3
- MAPK1/MAPK3 -> RPS6KA6 group (RPS6KA6, RPS6KA3, RPS6KA1, RPS6KA2)
- RPS6KA6 group -> ATF4 (phosphorylation)
- PRKACB/PRKACA -> RAP1A/RAP1B; MAPK1/MAPK3
- PRKACB/PRKACA -> GRIA1/GRIA2; PPP1R1A (phosphorylation)
- PPP1R1A -| PPP1CC/PPP1CA/PPP1CB
- PPP1CC/PPP1CA/PPP1CB -| CAMK2D group
- CAMK2D group -> GRM1/GRM5
- CAMK2D group -> GRIA1/GRIA2 (phosphorylation)
- CAMK2D group ..> MAPK1/MAPK3
- GRM1/GRM5 -> 122474691 [GNAQ]
- 122474691 [GNAQ] -> PLCB2 group (PLCB2, PLCB3, PLCB1, PLCB4)
- PLCB2 group is linked to PRKCA/PRKCB/PRKCG via Diacylglycerol
- PLCB2 group is linked to ITPR1/ITPR2/ITPR3 via D-myo-Inositol 1,4,5-trisphosphate
- PRKCA/PRKCB/PRKCG ..> GRIN1 group
- PPP3CC group -| PPP1R1A
- HRAS/KRAS/NRAS -> BRAF/RAF1/ARAF
- CAMK4 -> CREBBP/EP300 (phosphorylation)
- CREBBP/EP300 --- ATF4

[Genes]
- CALML4 (122467625): LOW QUALITY PROTEIN: calmodulin-like protein 4 [K02183]
- CALM1 (122469437): calmodulin-1 [K02183]
- 122472197: calmodulin-like protein 3 [K02183]
- 122472667: calmodulin-like [K02183]
- CALML6 (122479809): calmodulin-like protein 6 [K02183]
- CALM3 (122494943): calmodulin-3 isoform X1 [K02183]
- CALM2 (122496816): calmodulin-2 [K02183]
- PRKCA (122485801): protein kinase C alpha type isoform X1 [K02677; EC 2.7.11.13]
- HRAS (122484176): GTPase HRas isoform X1 [K02833]
- PRKACB (122480698): cAMP-dependent protein kinase catalytic subunit beta isoform X1 [K04345; EC 2.7.11.11]
- PRKACA (122486980): cAMP-dependent protein kinase catalytic subunit alpha isoform X1 [K04345; EC 2.7.11.11]
- PPP3CC (122472418): serine/threonine-protein phosphatase 2B catalytic subunit gamma isoform isoform X1 [K04348; EC 3.1.3.16]
- PPP3CA (122478050): serine/threonine-protein phosphatase 2B catalytic subunit alpha isoform isoform X1 [K04348; EC 3.1.3.16]
- PPP3CB (122493457): serine/threonine-protein phosphatase 2B catalytic subunit beta isoform isoform X1 [K04348; EC 3.1.3.16]
- RAP1A (122480933): ras-related protein Rap-1A isoform X1 [K04353]
- BRAF (122488405): serine/threonine-protein kinase B-raf isoform X1 [K04365; EC 2.7.11.1]
- RAF1 (122487521): LOW QUALITY PROTEIN: RAF proto-oncogene serine/threonine-protein kinase [K04366; EC 2.7.11.1]
- MAP2K1 (122468485): dual specificity mitogen-activated protein kinase kinase 1 isoform X1 [K04368; EC 2.7.12.2]
- MAP2K2 (122486708): dual specificity mitogen-activated protein kinase kinase 2 isoform X1 [K04369; EC 2.7.12.2]
- MAPK1 (122470517): mitogen-activated protein kinase 1 [K04371; EC 2.7.11.24]
- MAPK3 (122471493): mitogen-activated protein kinase 3 isoform X1 [K04371; EC 2.7.11.24]
- RPS6KA6 (122476758): ribosomal protein S6 kinase alpha-6 [K04373; EC 2.7.11.1]
- RPS6KA3 (122477554): ribosomal protein S6 kinase alpha-3 isoform X1 [K04373; EC 2.7.11.1]
- RPS6KA1 (122480127): ribosomal protein S6 kinase alpha-1 isoform X1 [K04373; EC 2.7.11.1]
- RPS6KA2 (122490178): ribosomal protein S6 kinase alpha-2 [K04373; EC 2.7.11.1]
- ATF4 (122472782): cyclic AMP-dependent transcription factor ATF-4 [K04374]
- CREBBP (122471738): CREB-binding protein isoform X1 [K04498; EC 2.3.1.48]
- EP300 (122472804): histone acetyltransferase p300 isoform X1 [K04498; EC 2.3.1.48]
- CAMK2D (122476883): calcium/calmodulin-dependent protein kinase type II subunit delta isoform X1 [K04515; EC 2.7.11.17]
- CAMK2B (122487629): calcium/calmodulin-dependent protein kinase type II subunit beta isoform X1 [K04515; EC 2.7.11.17]
- CAMK2A (122493437): calcium/calmodulin-dependent protein kinase type II subunit alpha isoform X1 [K04515; EC 2.7.11.17]
- CAMK2G (122493468): calcium/calmodulin-dependent protein kinase type II subunit gamma isoform X1 [K04515; EC 2.7.11.17]
- GRM1 (122490065): metabotropic glutamate receptor 1 isoform X1 [K04603]
- GRM5 (122483229): metabotropic glutamate receptor 5 [K04604]
- 122474691: guanine nucleotide-binding protein G(q) subunit alpha isoform X1 [K04634]
- CACNA1C (122473119): voltage-dependent L-type calcium channel subunit alpha-1C isoform X1 [K04850]
- ITPR1 (122487457): inositol 1,4,5-trisphosphate receptor type 1 isoform X1 [K04958]
- ITPR2 (122472170): inositol 1,4,5-triphosphate receptor type 2 [K04959]
- ITPR3 (122489417): inositol 1,4,5-trisphosphate receptor type 3 isoform X1 [K04960]
- GRIA1 (122493327): glutamate receptor 1 [K05197]
- GRIA2 (122475059): glutamate receptor 2 [K05198]
- GRIN1 (122475281): glutamate receptor ionotropic, NMDA 1 [K05208]
- GRIN2A (122471679): glutamate receptor ionotropic, NMDA 2A [K05209]
- GRIN2B (122473259): glutamate receptor ionotropic, NMDA 2B [K05210]
- GRIN2C (122485871): glutamate receptor ionotropic, NMDA 2C [K05211]
- GRIN2D (122494884): glutamate receptor ionotropic, NMDA 2D [K05212]
- PLCB2 (122468783): 1-phosphatidylinositol 4,5-bisphosphate phosphodiesterase beta-2 isoform X1 [K05858; EC 3.1.4.11]
- PLCB3 (122483945): 1-phosphatidylinositol 4,5-bisphosphate phosphodiesterase beta-3 isoform X1 [K05858; EC 3.1.4.11]
- PLCB1 (122496559): 1-phosphatidylinositol 4,5-bisphosphate phosphodiesterase beta-1 isoform X1 [K05858; EC 3.1.4.11]
- PLCB4 (122496563): 1-phosphatidylinositol 4,5-bisphosphate phosphodiesterase beta-4 isoform X1 [K05858; EC 3.1.4.11]
- CAMK4 (122491922): calcium/calmodulin-dependent protein kinase type IV isoform X1 [K05869; EC 2.7.11.17]
- PPP3R2 (122475009): calcineurin subunit B type 2 [K06268]
- PPP3R1 (122496932): calcineurin subunit B type 1 isoform X1 [K06268]
- PPP1CC (122470216): serine/threonine-protein phosphatase PP1-gamma catalytic subunit [K06269; EC 3.1.3.16]
- PPP1CA (122484053): serine/threonine-protein phosphatase PP1-alpha catalytic subunit [K06269; EC 3.1.3.16]
- PPP1CB (122497307): serine/threonine-protein phosphatase PP1-beta catalytic subunit [K06269; EC 3.1.3.16]
- KRAS (122473961): GTPase KRas [K07827]
- NRAS (122480981): GTPase NRas [K07828]
- RAP1B (122474003): ras-related protein Rap-1b [K07836]
- RAPGEF3 (122473326): Rap guanine nucleotide exchange factor 3 [K08014]
- ADCY1 (122487650): adenylate cyclase type 1 isoform X1 [K08041; EC 4.6.1.1]
- ADCY8 (122495819): adenylate cyclase type 8 isoform X1 [K08048; EC 4.6.1.1]
- PPP1R1A (122473540): protein phosphatase 1 regulatory subunit 1A [K08050]
- ARAF (122477714): serine/threonine-protein kinase A-Raf [K08845; EC 2.7.11.1]
- PRKCB (122471545): protein kinase C beta type isoform X1 [K19662; EC 2.7.11.13]
- PRKCG (122494748): protein kinase C gamma type [K19663; EC 2.7.11.13]
